Organism: Prevotella veroralis F0319. Proteins placed by automatic annotation (unreviewed entries).

Sub-pathway: CMP-3-deoxy-D-manno-octulosonate from 3-deoxy-D-manno-octulosonate and CTP
Step 1 of 1: 3-deoxy-manno-octulosonate cytidylyltransferase (EC 2.7.7.38). Genes: kdsB (HMPREF0973_01918, C9MQL7)
  3-deoxy-alpha-D-manno-oct-2-ulosonate + CTP = CMP-3-deoxy-beta-D-manno-octulosonate + diphosphate [RHEA:23448]

Pathway: CMP-3-deoxy-D-manno-octulosonate biosynthesis (nucleotide-sugar biosynthesis) in Prevotella veroralis F0319.
